MapMan bin: Cell wall organisation > cutin and suberin > export > wax lipid exporter (CER5)
Species: Manihot esculenta
Database: MapMan bin assignment (MapMan store resource 540)
Identifier: 21.9.4.2
Parent bin: Cell wall organisation > cutin and suberin > export

Genes assigned to this bin (2):
- LOC110631140 (ABC transporter G family member 15)
- LOC110616546 (ABC transporter G family member 15)
